7,8-dihydroneopterin triphosphate biosynthesis in Candidatus Regiella insecticola LSR1

Class: Cofactor biosynthesis. Proteins placed by automatic annotation (unreviewed entries).

Sub-pathway: 7,8-dihydroneopterin triphosphate from GTP
Step 1 of 1: GTP cyclohydrolase I (EC 3.5.4.16). Genes: folE (REG_1382, E0WTM2)
  GTP + H2O = 7,8-dihydroneopterin 3'-triphosphate + formate + H(+) [RHEA:17473]
